Organism: Sus scrofa
Source: Rat Genome Database Pathway Ontology annotations
Evidence codes: ISO sequence orthology

Genes annotated directly (2):
- ADRB1 (adrenoceptor beta 1): ISO from SMPDB; ISO PMID:19127141
- ADRB2 (adrenoceptor beta 2): ISO PMID:18426615

Genes annotated directly: ISO from SMPDB (59):
- ABCC8 (ATP binding cassette subfamily C member 8)
- ABCC9 (ATP binding cassette subfamily C member 9)
- AGTR1 (angiotensin II receptor type 1)
- ALG10 (ALG10 alpha-1,2-glucosyltransferase)
- ATP1A1 (ATPase Na+/K+ transporting subunit alpha 1)
- ATP1A2 (ATPase Na+/K+ transporting subunit alpha 2)
- ATP1A3 (ATPase Na+/K+ transporting subunit alpha 3)
- ATP1A4 (ATPase Na+/K+ transporting subunit alpha 4)
- ATP1B1 (ATPase Na+/K+ transporting subunit beta 1)
- ATP1B2 (ATPase Na+/K+ transporting subunit beta 2)
- ATP1B3 (ATPase Na+/K+ transporting subunit beta 3)
- ATP1B4 (ATPase Na+/K+ transporting family member beta 4)
- ATP2A2 (ATPase sarcoplasmic/endoplasmic reticulum Ca2+ transporting 2)
- CACNA1C (calcium voltage-gated channel subunit alpha1 C)
- CACNA1G (calcium voltage-gated channel subunit alpha1 G)
- CACNA1H (calcium voltage-gated channel subunit alpha1 H)
- CACNA2D2 (calcium voltage-gated channel auxiliary subunit alpha2delta 2)
- CACNB1 (calcium voltage-gated channel auxiliary subunit beta 1)
- CALM1 (calmodulin 1)
- CHRM2 (cholinergic receptor muscarinic 2)
- DLG1 (discs large MAGUK scaffold protein 1)
- FXYD2 (FXYD domain containing ion transport regulator 2)
- HCN4 (hyperpolarization activated cyclic nucleotide gated potassium channel 4)
- ITPR1 (inositol 1,4,5-trisphosphate receptor type 1)
- KCNA5 (potassium voltage-gated channel subfamily A member 5)
- KCND3 (potassium voltage-gated channel subfamily D member 3)
- KCNE1 (potassium voltage-gated channel subfamily E regulatory subunit 1)
- KCNE2 (potassium voltage-gated channel subfamily E regulatory subunit 2)
- KCNH2 (potassium voltage-gated channel subfamily H member 2)
- KCNIP2 (potassium voltage-gated channel interacting protein 2)
- KCNJ11 (potassium inwardly rectifying channel subfamily J member 11)
- KCNJ2 (potassium inwardly rectifying channel subfamily J member 2)
- KCNJ3 (potassium inwardly rectifying channel subfamily J member 3)
- KCNJ4 (potassium inwardly rectifying channel subfamily J member 4)
- KCNJ5 (potassium inwardly rectifying channel subfamily J member 5)
- KCNJ8 (potassium inwardly rectifying channel subfamily J member 8)
- KCNK1 (potassium two pore domain channel subfamily K member 1)
- KCNQ1 (potassium voltage-gated channel subfamily Q member 1)
- MYLK (myosin light chain kinase)
- PLCB1 (phospholipase C beta 1)
- PLN (phospholamban)
- PRKACA (protein kinase cAMP-activated catalytic subunit alpha)
- PRKAR1A (protein kinase cAMP-dependent type I regulatory subunit alpha)
- RYR2 (ryanodine receptor 2)
- SCN5A (sodium voltage-gated channel alpha subunit 5)
- SLC8A1 (solute carrier family 8 member A1)
- SNTA1 (syntrophin alpha 1)
- SNTB1 (syntrophin beta 1)
- SNTB2 (syntrophin beta 2)
- TNNC1 (troponin C1, slow skeletal and cardiac type)
- TNNC2 (troponin C2, fast skeletal type)
- TNNI1 (troponin I1, slow skeletal type)
- TNNI2 (troponin I2, fast skeletal type)
- TNNI3 (troponin I3, cardiac type)
- TNNT1 (troponin T1, slow skeletal type)
- TNNT2 (troponin T2, cardiac type)
- TNNT3 (troponin T3, fast skeletal type)
- TPM1 (tropomyosin 1)
- TPM2 (tropomyosin 2)

Pathway: adrenergic beta receptor agonist and beta-blocker pharmacodynamics pathway
The pathway of beta adrenergic drug-target interactions and of the biochemical or physiological responses to drug. The beta-agonists are used to stimulate while the beta-blockers are used to inhibit the action of adrenergic beta receptors, as necessary. Adrenergic beta receptors are G-protein coupled receptors that in response to epinephrine or norepinephrine elicit various sympathetic responses important for proper cardiac function and in the case of beta2 receptor, smooth muscle relaxation and bronchodilation. Genetic variations can cause differences in the response of the organism to the drug.
Identifier: PW:0000801
Parent terms: is a adrenergic beta receptor drug pathway - beta-agonist and beta-blocker
